KDO(2)-lipid A biosynthesis in Paracidovorax konjaci

Class: Glycolipid biosynthesis. Proteins placed by automatic annotation (unreviewed entries).

Other members. Genes: acpP (SAMN04489710_101261, A0A1I1RNB5)
